Upstream protein: NCOA2
Organism: Homo sapiens
Modification: phosphorylation
Evidence: text mining, prediction, high-throughput screens or automatic expansion of pathway diagrams; not curated as such by hand; the effect may be indirect
Protein name: Nuclear receptor coactivator 2

Proteins and sites reported downstream:
- NCOA2: Ser487 [Sparser; PMID 33593309]